One subsystem of AGORA2 Lactobacillus acidipiscis ACA DC 1533, a genome-scale metabolic model of Lactobacillus acidipiscis ACA DC 1533, version 2.01: 4 reactions and 4 genes.
Reactions are grouped by the subsystem they have in other AGORA2 strains.

- Adenine + 5-Phospho-alpha-D-ribose 1-diphosphate → AMP + Diphosphate in the cytoplasm. Adenine Phosphoribosyltransferase (EC 2.4.2.7, 2.4.2.8), encoded by Lacidipiscis_RS09615. Rhea 16612; KEGG R00190; MetaNetX MNXR95482.
- Guanine + 5-Phospho-alpha-D-ribose 1-diphosphate → GMP + Diphosphate in the cytoplasm. Guanine Phosphoribosyltransferase (EC 2.4.2.22, 2.4.2.7, 2.4.2.8), encoded by Lacidipiscis_RS05570. Rhea 25427; KEGG R01229; MetaNetX MNXR100409.
- Hypoxanthine + 5-Phospho-alpha-D-ribose 1-diphosphate → IMP + Diphosphate in the cytoplasm. Hypoxanthine Phosphoribosyltransferase (Hypoxanthine) (EC 2.4.2.8), encoded by Lacidipiscis_RS05570. Rhea 17976; KEGG R01132; MetaNetX MNXR100752.
- 5-Phospho-alpha-D-ribose 1-diphosphate + uracil → Diphosphate + UMP in the cytoplasm. uracil phosphoribosyltransferase (EC 2.4.2.9), encoded by (Lacidipiscis_RS01805 or Lacidipiscis_RS06925) and Lacidipiscis_RS01805. KEGG R00966; MetaNetX MNXR105142.

Genes: Lacidipiscis_RS09615, Lacidipiscis_RS05570, Lacidipiscis_RS01805, Lacidipiscis_RS06925

Subsystem: Nucleotide salvage pathway